DTTP biosynthesis in Ochrobactrum quorumnocens

Class: Pyrimidine metabolism. Proteins placed by automatic annotation (unreviewed entries).

Member: thymidylate synthase (EC 2.1.1.45). Genes: thyA (F3W84_12680, A0A248UJZ3)
  dUMP + (6R)-5,10-methylene-5,6,7,8-tetrahydrofolate = 7,8-dihydrofolate + dTMP [RHEA:12104]
